Pathway: Thiamine metabolism - Halomonas qinghailakensis
KEGG pathway hqn00730
Organism: Halomonas qinghailakensis (Prokaryotes > Bacteria > other Gammaproteobacteria > Halomonas)
The steps and any description are KEGG's general ones. This genome's genes are matched to them by orthology.
Only part of this genome's gene assignments is listed here.
Class: Metabolism > Metabolism of cofactors and vitamins

## Thiamine salvage pathway, HMP/HET => TMP (module M00899, complete in this genome)
1. 5-(2-Hydroxyethyl)-4-methylthiazole => 4-Methyl-5-(2-phosphooxyethyl)thiazole. ATP + 5-(2-Hydroxyethyl)-4-methylthiazole <=> ADP + 4-Methyl-5-(2-phosphooxyethyl)thiazole (R04448, EC 2.7.1.50). Catalysed by hydroxyethylthiazole kinase: thiM (M0220_06600).
2. New starting compound: 4-Amino-5-hydroxymethyl-2-methylpyrimidine => 4-Amino-2-methyl-5-(phosphooxymethyl)pyrimidine. Reaction R03471.
3. 4-Amino-2-methyl-5-(phosphooxymethyl)pyrimidine => 4-Amino-5-hydroxymethyl-2-methylpyrimidine diphosphate. Reaction R04509.
4. 4-Amino-5-hydroxymethyl-2-methylpyrimidine diphosphate + 4-Methyl-5-(2-phosphooxyethyl)thiazole => Thiamin monophosphate. 4-Amino-5-hydroxymethyl-2-methylpyrimidine diphosphate + 4-Methyl-5-(2-phosphooxyethyl)thiazole <=> Diphosphate + Thiamin monophosphate (R03223, EC 2.5.1.3). Catalysed by thiamine-phosphate pyrophosphorylase: thiE (M0220_06605).

## Thiamine biosynthesis, archaea, AIR (+ NAD+) => TMP/TPP (module M00896, partly present)
1. Glycine + NAD+ => ADP-5-ethyl-4-methylthiazole-2-carboxylate. Reaction R12026.
2. ADP-5-ethyl-4-methylthiazole-2-carboxylate => 2-(2-Carboxy-4-methylthiazol-5-yl)ethyl phosphate. Reaction R10711.
3. New starting compound: Aminoimidazole ribotide => 4-Amino-2-methyl-5-(phosphooxymethyl)pyrimidine. Aminoimidazole ribotide + S-Adenosyl-L-methionine <=> 4-Amino-2-methyl-5-(phosphooxymethyl)pyrimidine + 5'-Deoxyadenosine + L-Methionine + Formate + CO (R03472, EC 4.1.99.17). Catalysed by phosphomethylpyrimidine synthase: thiC (M0220_03215).
4. 4-Amino-2-methyl-5-(phosphooxymethyl)pyrimidine => 4-Amino-5-hydroxymethyl-2-methylpyrimidine diphosphate. Reaction R04509.
5. 4-Amino-5-hydroxymethyl-2-methylpyrimidine diphosphate + 2-(2-Carboxy-4-methylthiazol-5-yl)ethyl phosphate => Thiamin monophosphate. 4-Amino-5-hydroxymethyl-2-methylpyrimidine diphosphate + 2-(2-Carboxy-4-methylthiazol-5-yl)ethyl phosphate <=> Thiamin monophosphate + Diphosphate + CO2 (R10712, EC 2.5.1.3). Catalysed by thiamine-phosphate pyrophosphorylase: thiE.
6. Thiamin monophosphate => Thiamin diphosphate. ATP + Thiamin monophosphate <=> ADP + Thiamin diphosphate (R00617, EC 2.7.4.16). Catalysed by thiamine-monophosphate kinase: thiL (M0220_13170).

## Further reactions
* Glycine => Iminoglycine. Glycine + Oxygen <=> Iminoglycine + Hydrogen peroxide (R07463, EC 1.4.3.19). Catalysed by glycine oxidase: thiO (M0220_05390).
* Thiamin monophosphate => Thiamine. Thiamin monophosphate + H2O <=> Thiamine + Orthophosphate (R02135, EC 3.1.3.100). Catalysed by ribosome biogenesis GTPase / thiamine phosphate phosphatase: rsgA (M0220_14460).
* Thiamin diphosphate => Thiamin monophosphate. Thiamin diphosphate + H2O <=> Thiamin monophosphate + Orthophosphate (R00615, EC 3.6.1.-). Catalysed by ribosome biogenesis GTPase / thiamine phosphate phosphatase: rsgA.
* Thiamin diphosphate => Thiamin triphosphate. Thiamin diphosphate + ADP <=> Thiamin triphosphate + AMP (R11319, EC 2.7.4.3). Catalysed by adenylate kinase: adk (M0220_10965).
* Thiamine => 4-Amino-5-hydroxymethyl-2-methylpyrimidine + 5-(2-Hydroxyethyl)-4-methylthiazole. Thiamine + H2O <=> 4-Amino-5-hydroxymethyl-2-methylpyrimidine + 5-(2-Hydroxyethyl)-4-methylthiazole + H+ (R02133, EC 3.5.99.2). Catalysed by thiaminase (transcriptional activator TenA): tenA (M0220_03210).
* 4-Amino-5-aminomethyl-2-methylpyrimidine => 4-Amino-5-hydroxymethyl-2-methylpyrimidine. 4-Amino-5-aminomethyl-2-methylpyrimidine + H2O <=> 4-Amino-5-hydroxymethyl-2-methylpyrimidine + Ammonia (R09993, EC 3.5.99.2). Catalysed by thiaminase (transcriptional activator TenA): tenA.
* D-Glyceraldehyde 3-phosphate + Pyruvate => 1-Deoxy-D-xylulose 5-phosphate. Pyruvate + D-Glyceraldehyde 3-phosphate <=> 1-Deoxy-D-xylulose 5-phosphate + CO2 (R05636, EC 2.2.1.7). Catalysed by 1-deoxy-D-xylulose-5-phosphate synthase: dxs (M0220_09140).

## Modules complete in this genome
* Thiamine salvage pathway, HMP/HET => TMP (M00899)
